L-lysine biosynthesis via DAP pathway in Catellatospora chokoriensis

Class: Amino-acid biosynthesis. Proteins placed by automatic annotation (unreviewed entries).

Sub-pathway: (S)-tetrahydrodipicolinate from L-aspartate
Step 1 of 4: aspartate kinase (EC 2.7.2.4). Genes: Cch02nite_72560 (A0A8J3JZ88)
  L-aspartate + ATP = 4-phospho-L-aspartate + ADP [RHEA:23776]
Step 2 of 4: aspartate-semialdehyde dehydrogenase (EC 1.2.1.11). Genes: asd_1 (Cch02nite_14100, A0A8J3JN27), asd_2 (Cch02nite_72550, A0A8J3K627)
  L-aspartate 4-semialdehyde + phosphate + NADP(+) = 4-phospho-L-aspartate + NADPH + H(+) [RHEA:24284]
Step 3 of 4: 4-hydroxy-tetrahydrodipicolinate synthase (EC 4.3.3.7). Genes: dapA2 (Cch02nite_49150, A0A8J3K1Z4), dapA (Cch02nite_56260, A0A8J3K4A1)
  L-aspartate 4-semialdehyde + pyruvate = (2S,4S)-4-hydroxy-2,3,4,5-tetrahydrodipicolinate + H2O + H(+) [RHEA:34171]
Step 4 of 4: 4-hydroxy-tetrahydrodipicolinate reductase (EC 1.17.1.8). Genes: dapB (Cch02nite_49040, A0A8J3NUP4)
  (S)-2,3,4,5-tetrahydrodipicolinate + NAD(+) + H2O = (2S,4S)-4-hydroxy-2,3,4,5-tetrahydrodipicolinate + NADH + H(+) [RHEA:35323]
  (S)-2,3,4,5-tetrahydrodipicolinate + NADP(+) + H2O = (2S,4S)-4-hydroxy-2,3,4,5-tetrahydrodipicolinate + NADPH + H(+) [RHEA:35331]

Sub-pathway: LL-2,6-diaminopimelate from (S)-tetrahydrodipicolinate (succinylase route)
Step 1 of 3: 2,3,4,5-tetrahydropyridine-2,6-dicarboxylate N-succinyltransferase (EC 2.3.1.117). Genes: dapD (Cch02nite_18620, A0A8J3JWY5)
  (S)-2,3,4,5-tetrahydrodipicolinate + succinyl-CoA + H2O = (S)-2-succinylamino-6-oxoheptanedioate + CoA [RHEA:17325]
Step 3 of 3: succinyl-diaminopimelate desuccinylase (EC 3.5.1.18). Genes: Cch02nite_54440 (A0A8J3NV85)
  N-succinyl-(2S,6S)-2,6-diaminopimelate + H2O = (2S,6S)-2,6-diaminopimelate + succinate [RHEA:22608]

Sub-pathway: DL-2,6-diaminopimelate from LL-2,6-diaminopimelate
Step 1 of 1: diaminopimelate epimerase (EC 5.1.1.7). Genes: dapF (Cch02nite_70990, A0A8J3NV43)
  (2S,6S)-2,6-diaminopimelate = meso-2,6-diaminopimelate [RHEA:15393]

Sub-pathway: L-lysine from DL-2,6-diaminopimelate
Step 1 of 1: diaminopimelate decarboxylase (EC 4.1.1.20). Genes: lysA_1 (Cch02nite_06800, A0A8J3NPA1)
  meso-2,6-diaminopimelate + H(+) = L-lysine + CO2 [RHEA:15101]
